UDP-alpha-D-xylose biosynthesis in Aurantimonas endophytica

Class: Nucleotide-sugar biosynthesis. Proteins placed by automatic annotation (unreviewed entries).

Other members. Genes: GGR03_003801 (A0A7W6HGF1)
